A KEGG organism pathway
Organism: Pseudomonas viridiflava (Prokaryotes > Bacteria > other Gammaproteobacteria > Pseudomonas)
Derived from the reference map by orthology, which does not show that the pathway is active here.
Only part of this genome's gene assignments is listed here.

[Reactions]
Propenoyl-CoA <=> 3-Hydroxypropionyl-CoA. 3-Hydroxypropionyl-CoA <=> Propenoyl-CoA + H2O (R03045, EC 4.2.1.17). Catalysed by enoyl-CoA hydratase: fadB1 (CFBP1590__2441); 3-hydroxyacyl-CoA dehydrogenase / enoyl-CoA hydratase / 3-hydroxybutyryl-CoA epimerase / enoyl-CoA isomerase: fadB (CFBP1590__3394).
3-Oxopropanoate => Acetyl-CoA. 3-Oxopropanoate + CoA + NAD+ <=> Acetyl-CoA + CO2 + NADH + H+ (R00705, EC 1.2.1.18, 1.2.1.27). Catalysed by malonate-semialdehyde dehydrogenase (acetylating) / methylmalonate-semialdehyde dehydrogenase: mmsA (CFBP1590_0938), ALDH6A1 (CFBP1590_0949), mmsA (CFBP1590__3374).
3-Oxopropanoate => Acetyl-CoA. 3-Oxopropanoate + CoA + NADP+ <=> Acetyl-CoA + CO2 + NADPH + H+ (R00706, EC 1.2.1.18). Catalysed by malonate-semialdehyde dehydrogenase (acetylating) / methylmalonate-semialdehyde dehydrogenase: mmsA, ALDH6A1.
3-Oxopropanoate <=> beta-Alanine. L-Alanine + 3-Oxopropanoate <=> Pyruvate + beta-Alanine (R00907, EC 2.6.1.18). Catalysed by beta-alanine--pyruvate transaminase: CFBP1590_0937.
beta-Alanine <=> 3-Oxopropanoate. beta-Alanine + 2-Oxoglutarate <=> 3-Oxopropanoate + L-Glutamate (R00908, EC 2.6.1.19). Catalysed by 4-aminobutyrate aminotransferase / (S)-3-amino-2-methylpropionate transaminase / 5-aminovalerate transaminase: gabT (CFBP1590__5123).
beta-Alanine => Pantothenate. ATP + (R)-Pantoate + beta-Alanine <=> AMP + Diphosphate + Pantothenate (R02473, EC 6.3.2.1). Catalysed by pantoate--beta-alanine ligase: panC (CFBP1590__4482).
L-Aspartate => beta-Alanine. L-Aspartate <=> beta-Alanine + CO2 (R00489, EC 4.1.1.11). Catalysed by aspartate 1-decarboxylase: panD (CFBP1590__4483).
3-Ureidopropionate <=> beta-Alanine. 3-Ureidopropionate + H2O <=> beta-Alanine + CO2 + Ammonia (R00905, EC 3.5.1.6). Catalysed by beta-ureidopropionase / N-carbamoyl-L-amino-acid hydrolase: CFBP1590__1292.
3-Aminopropanal => beta-Alanine. 3-Aminopropanal + NAD+ + H2O <=> beta-Alanine + NADH + H+ (R00904, EC 1.2.1.3). Catalysed by aldehyde dehydrogenase (NAD+): CFBP1590__1751, ald (CFBP1590__3534).
4-Aminobutyraldehyde => 4-Aminobutanoate. 4-Aminobutyraldehyde + NAD+ + H2O <=> 4-Aminobutanoate + NADH + H+ (R02549, EC 1.2.1.3). Catalysed by aldehyde dehydrogenase (NAD+): CFBP1590__1751, ald.

This pathway is beta-Alanine metabolism - Pseudomonas viridiflava.
KEGG pathway pvd00410
Class: Metabolism > Metabolism of other amino acids
